glycolysis IV (plant cytosol)

Organism: Zea mays B73
Source: MaizeGDB_E2P2_B73 E2P2 pathway table (computationally predicted pathway/genome database)

Reaction steps:
1. ATP + β-D-fructofuranose 6-phosphate => H+ + ADP + β-D-fructofuranose 1,6-bisphosphate (EC 2.7.1.11; 6PFRUCTPHOS-RXN)
   enzyme: 6-phosphofructokinase, encoded by Zm00001eb004990, Zm00001eb041270, Zm00001eb048390, Zm00001eb099530, Zm00001eb121310, Zm00001eb126820, Zm00001eb153830, Zm00001eb174380, Zm00001eb270890, Zm00001eb284270, Zm00001eb293530, Zm00001eb334210, Zm00001eb337520, Zm00001eb350090, Zm00001eb353260, Zm00001eb376780, Zm00001eb424620
2. β-D-fructofuranose 6-phosphate + diphosphate => H+ + phosphate + β-D-fructofuranose 1,6-bisphosphate (EC 2.7.1.90; 2.7.1.90-RXN)
   enzyme: diphosphate--fructose-6-phosphate 1-phosphotransferase, encoded by Zm00001eb043000, Zm00001eb109160, Zm00001eb153820, Zm00001eb188910, Zm00001eb252630, Zm00001eb273400, Zm00001eb280120, Zm00001eb281610, Zm00001eb309240, Zm00001eb321510, Zm00001eb321520, Zm00001eb354160, Zm00001eb358830, Zm00001eb371740, Zm00001eb381920
3. β-D-fructofuranose 1,6-bisphosphate <=> glycerone phosphate + D-glyceraldehyde 3-phosphate (EC 4.1.2.13; F16ALDOLASE-RXN)
   enzyme: fructose-bisphosphate aldolase, encoded by Zm00001eb010390, Zm00001eb085480, Zm00001eb126080, Zm00001eb144240, Zm00001eb171950, Zm00001eb188850, Zm00001eb200910, Zm00001eb334740, Zm00001eb365200, Zm00001eb386660, Zm00001eb408010
   follows step 1
4. glycerone phosphate <=> D-glyceraldehyde 3-phosphate (EC 5.3.1.1; TRIOSEPISOMERIZATION-RXN)
   enzyme: triose-phosphate isomerase, encoded by Zm00001eb103580, Zm00001eb124410, Zm00001eb301990, Zm00001eb319770, Zm00001eb335870, Zm00001eb346020, Zm00001eb367890
5. D-glyceraldehyde 3-phosphate + phosphate + NAD+ <=> H+ + 3-phospho-D-glyceroyl phosphate + NADH (EC 1.2.1.12; GAPOXNPHOSPHN-RXN)
   enzyme: glyceraldehyde-3-phosphate dehydrogenase (phosphorylating), encoded by Zm00001eb173410, Zm00001eb184000, Zm00001eb207270, Zm00001eb233140, Zm00001eb246370, Zm00001eb261430, Zm00001eb343400, Zm00001eb424120, Zm00001eb424160
   follows step 3
6. 3-phospho-D-glyceroyl phosphate + ADP <=> 3-phospho-D-glycerate + ATP (EC 2.7.2.3; PHOSGLYPHOS-RXN)
   enzyme: phosphoglycerate kinase, encoded by Zm00001eb047240, Zm00001eb150720, Zm00001eb233070, Zm00001eb291670, Zm00001eb352550
7. D-glyceraldehyde 3-phosphate + NADP+ + H2O => 2 H+ + 3-phospho-D-glycerate + NADPH (EC 1.2.1.9; 1.2.1.9-RXN)
   enzyme: glyceraldehyde-3-phosphate dehydrogenase (NADP(+)), encoded by Zm00001eb179810
   follows step 4
8. 3-phospho-D-glycerate <=> 2-phospho-D-glycerate (EC 5.4.2.12; 3PGAREARR-RXN)
   enzyme: phosphoglycerate mutase (2,3-diphosphoglycerate-independent), encoded by Zm00001eb015770, Zm00001eb123700, Zm00001eb137710, Zm00001eb149730, Zm00001eb254380, Zm00001eb276420, Zm00001eb281930, Zm00001eb368990, Zm00001eb410550
   follows step 6
9. 2-phospho-D-glycerate <=> phosphoenolpyruvate + H2O (EC 4.2.1.11; 2PGADEHYDRAT-RXN)
   enzyme: phosphopyruvate hydratase, encoded by Zm00001eb011890, Zm00001eb026940, Zm00001eb098760, Zm00001eb134980, Zm00001eb185280, Zm00001eb270050, Zm00001eb311450, Zm00001eb357150, Zm00001eb377870, Zm00001eb397960, Zm00001eb421480, Zm00001eb421570
10. H+ + phosphoenolpyruvate + ADP => pyruvate + ATP (EC 2.7.1.40; PEPDEPHOS-RXN)
   enzyme: pyruvate kinase, encoded by Zm00001eb024280, Zm00001eb052130, Zm00001eb060760, Zm00001eb066190, Zm00001eb128890, Zm00001eb152440, Zm00001eb157810, Zm00001eb168480, Zm00001eb196650, Zm00001eb301440, Zm00001eb390590, Zm00001eb406450, Zm00001eb433750

Genes (99): Zm00001eb004990, Zm00001eb041270, Zm00001eb048390, Zm00001eb099530, Zm00001eb121310, Zm00001eb126820, Zm00001eb153830, Zm00001eb174380, Zm00001eb270890, Zm00001eb284270, Zm00001eb293530, Zm00001eb334210, Zm00001eb337520, Zm00001eb350090, Zm00001eb353260, Zm00001eb376780, Zm00001eb424620, Zm00001eb043000, Zm00001eb109160, Zm00001eb153820, Zm00001eb188910, Zm00001eb252630, Zm00001eb273400, Zm00001eb280120, Zm00001eb281610, Zm00001eb309240, Zm00001eb321510, Zm00001eb321520, Zm00001eb354160, Zm00001eb358830, Zm00001eb371740, Zm00001eb381920, Zm00001eb010390, Zm00001eb085480, Zm00001eb126080, Zm00001eb144240, Zm00001eb171950, Zm00001eb188850, Zm00001eb200910, Zm00001eb334740, Zm00001eb365200, Zm00001eb386660, Zm00001eb408010, Zm00001eb103580, Zm00001eb124410, Zm00001eb301990, Zm00001eb319770, Zm00001eb335870, Zm00001eb346020, Zm00001eb367890, Zm00001eb173410, Zm00001eb184000, Zm00001eb207270, Zm00001eb233140, Zm00001eb246370, Zm00001eb261430, Zm00001eb343400, Zm00001eb424120, Zm00001eb424160, Zm00001eb047240, Zm00001eb150720, Zm00001eb233070, Zm00001eb291670, Zm00001eb352550, Zm00001eb179810, Zm00001eb015770, Zm00001eb123700, Zm00001eb137710, Zm00001eb149730, Zm00001eb254380, Zm00001eb276420, Zm00001eb281930, Zm00001eb368990, Zm00001eb410550, Zm00001eb011890, Zm00001eb026940, Zm00001eb098760, Zm00001eb134980, Zm00001eb185280, Zm00001eb270050, Zm00001eb311450, Zm00001eb357150, Zm00001eb377870, Zm00001eb397960, Zm00001eb421480, Zm00001eb421570, Zm00001eb024280, Zm00001eb052130, Zm00001eb060760, Zm00001eb066190, Zm00001eb128890, Zm00001eb152440, Zm00001eb157810, Zm00001eb168480, Zm00001eb196650, Zm00001eb301440, Zm00001eb390590, Zm00001eb406450, Zm00001eb433750

Identifier: PWY-1042
Synonyms: glycolysis 4
Pathway class: Glycolysis
Linked pathways: β-D-fructofuranose 6-phosphate -> sucrose degradation III (sucrose invertase)
Evidence in the reference record: computational

Summary (from the reference record of this pathway):
General Background Glycolysis, which was first studied as a pathway for the utilization of glucose, is one of the components of central metabolism, the other two being the pentose phosphate pathway and the TCA cycle II (plants and fungi). As such, its functioning is essential under all conditions of growth because it produces six (β-D-glucose 6-phosphate, β-D-fructofuranose 6-phosphate, glycerone phosphate, 3-phospho-D-glycerate, phosphoenolpyruvate, and pyruvate) of the 13 precursor metabolites that are the starting materials for the biosynthesis of building blocks for macromolecules and other needed small molecules. Glycolysis can be found, if at least in part, in all organisms. Glycolysis has evolved as a catabolic anaerobic pathway that fulfills two essential functions: i) it oxidizes hexoses to generate ATP, reductants and pyruvate, and ii) it is an amphibolic pathway (pathway that involves both catabolism and anabolism) because it can reversibly produce hexoses from various low-molecular weight molecules. Because various degradation pathways feed into glycolysis at many different points, glycolysis or portions of it run in the forward or reverse direction, depending on the carbon source being utilized, in order to satisfy the cell's need for precursor metabolites. This switching of direction is possible because all but two of the enzymatic reactions comprising glycolysis are reversible, and the conversions catalyzed by the two exceptions are rendered functionally reversible by other enzymes (fructose-1,6-bisphosphatase I and phosphoenolpyruvate synthetase) that catalyze different irreversible reactions flowing in the opposite direction. About This Pathway In plants, glycolysis is the predominant pathway fueling respiration (see TCA cycle I (prokaryotic)) because, unlike animal mitochondria, plant mitochondria rarely respire fatty acids. In plants, this pathway occurs in two different subcellular locations: the cytosol and plastids, which are the sites of sucrose degradation III (sucrose invertase) and starch degradation I, respectively. Whereas the plastidic glycolysis pathway (see glycolysis I (from glucose 6-phosphate)) is identical to the conventional microbial glycolysis, the cytosolic pathway (i.e. this pathway) is slightly modified. These pathways can interact with one another though the action of highly selective transporters present in the inner plastid envelope. In chloroplasts in the dark, as well as in plastids of non-photosynthetic tissues, the primary function of glycolysis I (from glucose 6-phosphate) is the degradation of starch to generate carbon skeletons, reductants and ATP for anabolic pathways such as that of fatty acid biosynthesis initiation I via pyruvate decarboxylation to acetyl CoA. In the cytosol, the same products are generated from the degradation of sucrose. In the cytosol, there are two alternative reactions to the plastidic pathway: EC 2.7.1.90 and EC 1.2.1.9. The former represents an alternative to EC 2.7.1.11; this reaction utilizes diphosphate rather than ATP to convert β-D-fructofuranose 6-phosphate to β-D-fructofuranose 1,6-bisphosphate. The plant cytosol lacks soluble inorganic alkaline pyrophosphatases (PPiases) and, consequently, contains higher concentrations of diphosphate (up to 0.3 mM ). It has been proposed that the utilization of pyrophosphate rather than that of ATP in glycolysis is favored under nutritional Pi deprivation or oxygen deficiency [PMID 15012287]. The latter reaction, EC 1.2.1.9, provides a bypass between D-glyceraldehyde 3-phosphate and 3-phospho-D-glycerate, which allows for their conversion without phosphorylation by a non-phosphorylating glyceraldehyde 3-P dehydrogenase [PMID 15012287, 16927206]. This reaction produces NADPH but not ATP.
